Organism: Triticum urartu

Inferred computationally, by protein orthology, from the curated rice pathway; names of forms and residue numbers follow that pathway's proteins.

Steps:

Step 1: 3-phosphoshikimate 1-carboxyvinyltransferase
IPPP + FAPP -> geranylgeranyl diphosphate + PPi
Compartment: plastid stroma
Catalyst: 3-phosphoshikimate 1-carboxyvinyltransferase, geranylgeranyl diphosphate synthase activity (EC 2.5.1.29)
Where:
  IPPP = isopentenyl diphosphate(3-)
  FAPP = 2-trans,6-trans-farnesyl diphosphate(3-)
  geranylgeranyl diphosphate = 2-trans,6-trans,10-trans-geranylgeranyl diphosphate
  3-phosphoshikimate 1-carboxyvinyltransferase = any of FTA, Homologues of 3-phosphoshikimate 1-carboxyvinyltransferase (LOC_OS01G53600.1)
  Homologues of 3-phosphoshikimate 1-carboxyvinyltransferase (LOC_OS01G53600.1) = any of ERA1

Participating genes (2): ERA1, FTA

Name of the pathway: Geranylgeranyldiphosphate biosynthesis II (plastidic)
Plant Reactome R-TUR-1119545; GO: geranylgeranyl diphosphate biosynthetic process (GO:0033386)

Parent pathway: Secondary metabolism